A KEGG organism pathway
Organism: Cryptosporidium parvum (Eukaryotes > Protists > Alveolates > Apicomplexans)
Projected from a reference pathway through KEGG orthologs, so not all of it need apply to this organism.

## Genes
* cgd8_3210: UvrD like super family I helicase involved in nucleotide excision repair, possible bacterial horizontal transfer [K03657; EC 5.6.2.4]
* cgd2_700: PMS1'MutL family ATpase' [K10858]
* cgd5_2560: MutL family ATpase [K08734]
* cgd8_370: DNA repair protein [K08737]
* cgd8_3950: MutS like ABC ATpase involved in DNA repair [K08735]
* cgd8_610: DNA replication repC1, AAA+ ATpase with a BRCT domain at the N-terminus [K10754]
* cgd8_2940: replication factor C like AAA ATpase [K10755]
* cgd3_1450: replication factor C like AAA+ ATpase [K10755]
* cgd3_3170: replication factor RFC3 AAA+ ATpase [K10756]
* cgd2_3180: replication factor C subunit 5 [K10756]
* cgd3_3470: proliferating cell nuclear antigen [K04802]
* cgd8_2150: proliferating cell nuclear antigen PCNA [K04802]
* exonuclease i/din7p-like (cgd6_1580): xeroderma pigmentosum G N-region plus xeroderma pigmentosum G I-region plus HhH2 domain [K10746; EC 3.1.-.-]
* cgd7_4620: Rf-A (OB fold protein) [K07466]
* cgd2_4080: RP-A, OB fold single strand binding protein [K10739]
* cgd3_3400: hypothetical protein [K10740]
* cgd6_4410: DNA polymerase delta catalytic subunit. DNAQ-like 3'-5' exonuclease; RNAseH fold [K02327; EC 2.7.7.7]
* cgd8_1620: DNA polymerase delta2, inactive calcineurin like phosphatase subunit [K02328]
* cgd8_4650: hypothetical protein [K03505]
* cgd3_3820: DNA LIGASE I [K10747; EC 6.5.1.1, 6.5.1.6, 6.5.1.7]

The pathway described above: Mismatch repair - Cryptosporidium parvum
KEGG pathway cpv03430
Class: Genetic Information Processing > Replication and repair
